L-histidine biosynthesis in Taylorella asinigenitalis MCE3

Class: Amino-acid biosynthesis. Proteins placed by automatic annotation (unreviewed entries).

Sub-pathway: L-histidine from 5-phospho-alpha-D-ribose 1-diphosphate
Step 4 of 9: 1-(5-phosphoribosyl)-5-[(5-phosphoribosylamino)methylideneamino]imidazole-4-carboxamide isomerase (EC 5.3.1.16). Genes: hisA (TASI_1449, G4QAF6)
  1-(5-phospho-beta-D-ribosyl)-5-[(5-phospho-beta-D-ribosylamino)methylideneamino]imidazole-4-carboxamide = 5-[(5-phospho-1-deoxy-D-ribulos-1-ylimino)methylamino]-1-(5-phospho-beta-D-ribosyl)imidazole-4-carboxamide [RHEA:15469]
